# FoxO signaling pathway - Phycodurus eques (leafy seadragon)
KEGG pathway pee04068
Organism: Phycodurus eques (leafy seadragon) (Eukaryotes > Animals > Fishes > other Teleostei)
Derived from the reference map by orthology, which does not show that the pathway is active here.
Class: Environmental Information Processing > Signal transduction

[Interactions and regulation (reference wiring, genes placed by orthology)]
  tgfb1a group (tgfb1a, tgfb2, tgfb5, tgfb3, 133417328 [TGFB3]) activates tgfbr1b/tgfbr2b/133410599 [TGFBR2].
  tgfbr1b/tgfbr2b/133410599 [TGFBR2] activates smad3a/smad3b.
  ADP activates stk11.
  stk11 activates prkaa2 group (prkaa2, prkaa1, prkab1b, prkab2, prkab1a, prkag1, prkag3b, prkag2b) and foxo1a group (foxo1a, foxo3a, foxo3b, foxo4, 133416418 [FOXO1], 133401348 [FOXO6]) by phosphorylation.
  prkaa2 group activates foxo1a group by phosphorylation.
  AMP activates stk11.
  smad10a/smad4a/133399878 [SMAD4] activates smad3a/smad3b.
  mapk9 group (mapk9, mapk8a, mapk10, mapk8b) activates foxo1a group by phosphorylation.
  133408430 [STK4] activates foxo1a group by phosphorylation.
  nlk2/nlk1 inhibits foxo1a group by phosphorylation.
  igf1/igf3 activates igf1rb/igf1ra.
  igf1rb/igf1ra activates irs4b group (irs4b, irs2b, si:ch73-335l21.1, si:ch211-284e13.4).
  irs4b group activates pik3cd group (pik3cd, pik3cb, pik3r2, pik3r1, zgc:158659, 133405962 [PIK3CA_B_D], 133411165 [PIK3CA_B_D], 133400156 [PIK3R1_2_3], 133406435 [PIK3R1_2_3], 133411281 [PIK3R1_2_3]).
  pik3cd group activates Phosphatidylinositol-3,4,5-trisphosphate.
  Phosphatidylinositol-3,4,5-trisphosphate activates pdpk1b.
  pdpk1b activates ikbkb/133410156 [IKBKA]/133417719 [IKBKA], akt3b group (akt3b, akt2, akt3a, akt1) and sgk1 group (sgk1, sgk2a, sgk3, si:ch211-195b13.1) by phosphorylation.
  sgk1 group inhibits foxo1a group by phosphorylation.
  akt3b group activates ikbkb/133410156 [IKBKA]/133417719 [IKBKA] by phosphorylation.
  akt3b group inhibits foxo1a group by phosphorylation.
  ikbkb/133410156 [IKBKA]/133417719 [IKBKA] inhibits foxo1a group by phosphorylation.
  ikbkb/133410156 [IKBKA]/133417719 [IKBKA] inhibits ptenb/133409852 [PTEN].
  ptenb/133409852 [PTEN] inhibits Phosphatidylinositol-3,4,5-trisphosphate by dephosphorylation.
  133407894 [INS]/133416067 [INS]/133416094 [INS] activates insrb/insra.
  insrb/insra activates irs4b group.
  setd7 inhibits foxo1a group by methylation.
  L-Glutamate activates grm1b/grm1a.
  grm1b/grm1a binds homer2 group (homer2, homer1b, homer3b, 133412136 [HOMER], 133413363 [HOMER]) and agap2/133408434 [AGAP2].
  homer2 group indirectly activates pik3cd group.
  agap2/133408434 [AGAP2] indirectly activates pik3cd group.
  133395794 [IL6] indirectly activates stat3.
  stat3 activates foxo1a group.
  il10 indirectly activates stat3.
  csnk1e/133414601 [CSNK1E] activates foxo1a group by phosphorylation.
  mapk11 group (mapk11, mapk13, mapk12a, mapk14a, mapk14b, 133397038 [P38], zgc:171775) activates foxo1a group by phosphorylation.
  cdk2 inhibits foxo1a group by phosphorylation.
  prmt1 activates foxo1a group by methylation.
  usp7 inhibits foxo1a group.
  foxo1a group induces expression of ccnb1/ccnb3, ccnd2a/ccndx/133396915 [CCND2], ccng2/133400657 [CCNG2], cdkn2, cdkn2d, cdkn1a/133397246 [CDKN1A], cdkn1bb/133397425 [CDKN1B], plk1 group (plk1, plk2b, plk3, plk4), gadd45ga group (gadd45ga, gadd45aa, gadd45bb, gadd45gb.1, 133413831 [GADD45]), faslg/cd40lg/133408478 [TNFSF6], 133409530 [BCL2L11], tnfsf10/133412819 [TNFSF10], bcl6aa/bcl6ab, bnip4/zgc:73226, gabarapl2/133397728 [GABARAP]/zgc:92606, cat, sod2, atm, pck2/pck1, g6pc3 group (g6pc3, g6pc1a.1, 133410593 [G6PC], 133417898 [G6PC]), il7r, klf2b/133405897 [KLF2], s1pr1/s1pr4, rag1/rag2 and fbxo32/fbxo25.
  egf activates egfra/133396747 [EGFR].
  egfra/133396747 [EGFR] activates grb2b.
  grb2b activates sos2/133403931 [SOS].
  sos2/133403931 [SOS] activates kras/133403096 [HRAS]/zgc:55558.
  kras/133403096 [HRAS]/zgc:55558 activates braf/raf1a/araf.
  braf/raf1a/araf activates map2k1/map2k2a by phosphorylation.
  map2k1/map2k2a activates mapk1/mapk3 by phosphorylation.
  mapk1/mapk3 inhibits foxo1a group by phosphorylation.

[Genes]
  zgc:158659 (133397873): phosphatidylinositol 4,5-bisphosphate 3-kinase catalytic subunit alpha isoform isoform X1 [K00922; EC 2.7.1.153]
  pik3cd (133404795): phosphatidylinositol 4,5-bisphosphate 3-kinase catalytic subunit delta isoform isoform X1 [K00922; EC 2.7.1.153]
  pik3cb (133404801): phosphatidylinositol 4,5-bisphosphate 3-kinase catalytic subunit beta isoform isoform X1 [K00922; EC 2.7.1.153]
  133405962: phosphatidylinositol 4,5-bisphosphate 3-kinase catalytic subunit alpha isoform-like isoform X1 [K00922; EC 2.7.1.153]
  133411165: phosphatidylinositol 4,5-bisphosphate 3-kinase catalytic subunit alpha isoform isoform X1 [K00922; EC 2.7.1.153]
  133410593: LOW QUALITY PROTEIN: glucose-6-phosphatase 2-like [K01084; EC 3.1.3.9]
  133417898: LOW QUALITY PROTEIN: glucose-6-phosphatase catalytic subunit 1-like [K01084; EC 3.1.3.9]
  g6pc3 (133418165): glucose-6-phosphatase 3 [K01084; EC 3.1.3.9]
  g6pc1a.1 (133418169): glucose-6-phosphatase a, catalytic subunit, tandem duplicate 1 isoform X1 [K01084; EC 3.1.3.9]
  133409852: phosphatidylinositol 3,4,5-trisphosphate 3-phosphatase and dual-specificity protein phosphatase PTEN isoform X1 [K01110; EC 3.1.3.16, 3.1.3.48, 3.1.3.67]
  ptenb (133417605): phosphatidylinositol 3,4,5-trisphosphate 3-phosphatase and dual-specificity protein phosphatase PTEN isoform X1 [K01110; EC 3.1.3.16, 3.1.3.48, 3.1.3.67]
  pck2 (133396661): phosphoenolpyruvate carboxykinase [GTP], mitochondrial [K01596; EC 4.1.1.32]
  pck1 (133408708): phosphoenolpyruvate carboxykinase, cytosolic [GTP] [K01596; EC 4.1.1.32]
  cdk2 (133409207): cyclin-dependent kinase 2 [K02206; EC 2.7.11.22]
  133400156: phosphatidylinositol 3-kinase regulatory subunit alpha-like [K02649]
  133406435: phosphatidylinositol 3-kinase regulatory subunit gamma-like isoform X1 [K02649]
  133411281: phosphatidylinositol 3-kinase regulatory subunit gamma-like isoform X1 [K02649]
  pik3r2 (133411283): phosphatidylinositol 3-kinase regulatory subunit beta isoform X1 [K02649]
  pik3r1 (133413324): phosphatidylinositol 3-kinase regulatory subunit alpha isoform X1 [K02649]
  133403096: GTPase HRas [K02833]
  133403931: son of sevenless homolog 1-like isoform X1 [K03099]
  sos2 (133412669): son of sevenless homolog 2 [K03099]
  cat (133403220): catalase [K03781; EC 1.11.1.6]
  133401852: S-phase kinase-associated protein 2-like isoform X1 [K03875]
  skp2 (133413965): S-phase kinase-associated protein 2 isoform X1 [K03875]
  s1pr1 (133406283): sphingosine 1-phosphate receptor 1 [K04288]
  s1pr4 (133406306): sphingosine 1-phosphate receptor 4 [K04293]
  egf (133407368): pro-epidermal growth factor [K04357]
  133396747: melanoma receptor tyrosine-protein kinase-like isoform X1 [K04361; EC 2.7.10.1]
  egfra (133411354): epidermal growth factor receptor [K04361; EC 2.7.10.1]
  grb2b (133415512): growth factor receptor-bound protein 2b isoform X1 [K04364]
  braf (133396939): serine/threonine-protein kinase B-raf isoform X1 [K04365; EC 2.7.11.1]
  raf1a (133409227): raf-1 proto-oncogene, serine/threonine kinase a isoform X1 [K04366; EC 2.7.11.1]
  map2k1 (133402354): dual specificity mitogen-activated protein kinase kinase 1 [K04368; EC 2.7.12.2]
  map2k2a (133406476): dual specificity mitogen-activated protein kinase kinase 2a [K04369; EC 2.7.12.2]
  mapk1 (133400250): mitogen-activated protein kinase 1 [K04371; EC 2.7.11.24]
  mapk3 (133414520): mitogen-activated protein kinase 3 [K04371; EC 2.7.11.24]
  tgfbr2b (133395494): TGF-beta receptor type-2 isoform X1 [K04388; EC 2.7.11.30]
  133410599: TGF-beta receptor type-2-like isoform X1 [K04388; EC 2.7.11.30]
  faslg (133406663): tumor necrosis factor ligand superfamily member 6 isoform X1 [K04389]
  cd40lg (133408162): CD40 ligand isoform X1 [K04389]
  133408478: tumor necrosis factor ligand superfamily member 6 [K04389]
  gadd45ga (133400567): growth arrest and DNA-damage-inducible, gamma a [K04402]
  gadd45aa (133411405): growth arrest and DNA-damage-inducible, alpha, a [K04402]
  gadd45bb (133413261): growth arrest and DNA-damage-inducible, beta b isoform X1 [K04402]
  gadd45gb.1 (133413772): growth arrest and DNA-damage-inducible, gamma b, tandem duplicate 1 [K04402]
  133413831: growth arrest and DNA damage-inducible protein GADD45 gamma-like [K04402]
  133408430: serine/threonine-protein kinase 4-like isoform X1 [K04411]
  mapk9 (133407378): mitogen-activated protein kinase 9 [K04440; EC 2.7.11.24]
  mapk8a (133409637): LOW QUALITY PROTEIN: mitogen-activated protein kinase 8 [K04440; EC 2.7.11.24]
  mapk10 (133413369): mitogen-activated protein kinase 10 isoform X1 [K04440; EC 2.7.11.24]
  mapk8b (133417593): mitogen-activated protein kinase 8 isoform X1 [K04440; EC 2.7.11.24]
  mapk11 (133397036): mitogen-activated protein kinase 11 [K04441; EC 2.7.11.24]
  133397038: mitogen-activated protein kinase 12-like [K04441; EC 2.7.11.24]
  mapk13 (133399854): mitogen-activated protein kinase 13 isoform X1 [K04441; EC 2.7.11.24]
  mapk12a (133402715): mitogen-activated protein kinase 12 isoform X1 [K04441; EC 2.7.11.24]
  zgc:171775 (133404768): STKc_p38 domain-containing protein [K04441; EC 2.7.11.24]
  mapk14a (133407143): mitogen-activated protein kinase 14A isoform X1 [K04441; EC 2.7.11.24]
  mapk14b (133408660): LOW QUALITY PROTEIN: mitogen-activated protein kinase 14B [K04441; EC 2.7.11.24]
  akt3b (133404039): RAC-gamma serine/threonine-protein kinase [K04456; EC 2.7.11.1]
  akt2 (133404960): RAC-beta serine/threonine-protein kinase isoform X1 [K04456; EC 2.7.11.1]
  akt3a (133409516): RAC-gamma serine/threonine-protein kinase isoform X1 [K04456; EC 2.7.11.1]
  akt1 (133412376): RAC-alpha serine/threonine-protein kinase [K04456; EC 2.7.11.1]
  133410156: inhibitor of nuclear factor kappa-B kinase subunit alpha-like isoform X1 [K04467; EC 2.7.11.10]
  133417719: inhibitor of nuclear factor kappa-B kinase subunit alpha-like [K04467; EC 2.7.11.10]
  nlk2 (133404857): serine/threonine-protein kinase NLK [K04468; EC 2.7.11.24]
  nlk1 (133415295): nemo-like kinase, type 1 [K04468; EC 2.7.11.24]
  crebbpa (133404635): CREB-binding protein isoform X1 [K04498; EC 2.3.1.48]
  133414440: LOW QUALITY PROTEIN: CREB-binding protein-like [K04498; EC 2.3.1.48]
  ep300b (133415495): histone acetyltransferase p300 isoform X1 [K04498; EC 2.3.1.48]
  ep300a (133417680): histone acetyltransferase p300 isoform X1 [K04498; EC 2.3.1.48]
  smad10a (133395526): mothers against decapentaplegic homolog 4 [K04501]
  133399878: mothers against decapentaplegic homolog 4 [K04501]
  smad4a (133414233): mothers against decapentaplegic homolog 4 [K04501]
  133407894: LOW QUALITY PROTEIN: insulin-like [K04526]
  133416067: LOW QUALITY PROTEIN: insulin-like [K04526]
  133416094: insulin-like [K04526]
  insrb (133406145): insulin receptor b [K04527; EC 2.7.10.1]
  insra (133411346): insulin receptor a [K04527; EC 2.7.10.1]
  sod2 (133417386): superoxide dismutase [Mn], mitochondrial [K04564; EC 1.15.1.1]
  grm1b (133413028): metabotropic glutamate receptor 1b [K04603]
  grm1a (133416788): metabotropic glutamate receptor 1 isoform X1 [K04603]
  tgfbr1b (133396341): TGF-beta receptor type-1b [K04674; EC 2.7.11.30]
  cdkn2 (133404223): cyclin-dependent kinase inhibitor 2B [K04685]
  stat3 (133415491): signal transducer and activator of transcription 3 isoform X1 [K04692]
  tnfsf10 (133396336): tumor necrosis factor ligand superfamily member 10 isoform X1 [K04721]
  133412819: tumor necrosis factor ligand superfamily member 10 [K04721]
  atm (133404855): serine-protein kinase ATM isoform X1 [K04728; EC 2.7.11.1]
  il7r (133410658): interleukin-7 receptor subunit alpha [K05072]
  igf1rb (133398212): insulin-like growth factor 1b receptor [K05087; EC 2.7.10.1]
  igf1ra (133403348): insulin-like growth factor 1a receptor [K05087; EC 2.7.10.1]
  133395794: interleukin 6 [K05405]
  il10 (133408596): interleukin-10 [K05443]
  igf1 (133397194): insulin-like growth factor I [K05459]
  igf3 (133415074): insulin-like growth factor 3 [K05459]
  ccnb1 (133413645): G2/mitotic-specific cyclin-B1 [K05868]
  pdpk1b (133418280): 3-phosphoinositide-dependent protein kinase 1 [K06276; EC 2.7.11.1]
  cdkn2d (133404186): cyclin-dependent kinase inhibitor 2D [K06623]
  133397425: cyclin-dependent kinase inhibitor 1B [K06624]
  cdkn1bb (133403243): cyclin-dependent kinase inhibitor 1B [K06624]
  133397246: cyclin-dependent kinase inhibitor 1A [K06625]
  cdkn1a (133408755): cyclin-dependent kinase inhibitor 1A [K06625]
  plk1 (133404458): serine/threonine-protein kinase PLK1 [K06631; EC 2.7.11.21]
  mdm2 (133397344): E3 ubiquitin-protein ligase Mdm2 [K06643; EC 2.3.2.27]
  irs4b (133398010): LOW QUALITY PROTEIN: insulin receptor substrate 2-B [K07187]
  irs2b (133410424): insulin receptor substrate 2 [K07187]
  133397664: solute carrier family 2, facilitated glucose transporter member 4-like isoform X1 [K07191]
  prkaa2 (133406008): LOW QUALITY PROTEIN: 5'-AMP-activated protein kinase catalytic subunit alpha-2 [K07198; EC 2.7.11.31]
  prkaa1 (133413496): 5'-AMP-activated protein kinase catalytic subunit alpha-1 [K07198; EC 2.7.11.31]
  prkab1b (133399500): 5'-AMP-activated protein kinase, regulatory beta subunit [K07199]
  prkab2 (133412024): 5'-AMP-activated protein kinase, regulatory beta subunit [K07199]
  prkab1a (133414052): 5'-AMP-activated protein kinase, regulatory beta subunit [K07199]
  prkag1 (133409147): 5'-AMP-activated protein kinase, regulatory gamma subunit [K07200]
  prkag3b (133410430): 5'-AMP-activated protein kinase, regulatory gamma subunit [K07200]
  prkag2b (133411314): 5'-AMP-activated protein kinase, regulatory gamma subunit [K07200]
  foxo1a (133404691): forkhead box protein O1-A [K07201]
  133416418: LOW QUALITY PROTEIN: forkhead box protein O1-A-like [K07201]
  ikbkb (133399974): inhibitor of nuclear factor kappa-B kinase subunit beta [K07209; EC 2.7.11.10]
  stk11 (133411839): serine/threonine-protein kinase STK11 [K07298; EC 2.7.11.1]
  kras (133403059): GTPase KRas isoform X1 [K07827]
  zgc:55558 (133414337): GTPase KRas isoform X1 [K07827]
  gabarapl2 (133395687): gamma-aminobutyric acid receptor-associated protein-like 2 [K08341]
  133397728: gamma-aminobutyric acid receptor-associated protein [K08341]
  zgc:92606 (133401445): gamma-aminobutyric acid receptor-associated protein-like 1 [K08341]
  araf (133400428): serine/threonine-protein kinase A-Raf [K08845; EC 2.7.11.1]
  plk2b (133399894): serine/threonine-protein kinase PLK2b isoform X1 [K08861; EC 2.7.11.21]
  plk3 (133411669): serine/threonine-protein kinase PLK3 [K08862; EC 2.7.11.21]
  plk4 (133412468): serine/threonine-protein kinase PLK4 [K08863; EC 2.7.11.21]
  133414601: casein kinase I isoform X1 [K08960; EC 2.7.11.1]
  csnk1e (133418014): casein kinase I isoform X1 [K08960; EC 2.7.11.1]
  foxg1a (133401888): forkhead box protein G1 [K09385]
  foxg1c (133405342): forkhead box protein G1c [K09385]
  133409716: forkhead box protein G1-like [K09385]
  foxo3a (133413093): forkhead box protein O3a [K09408]
  foxo3b (133416808): forkhead box protein O3B [K09408]
  133400657: cyclin G2 [K10146]
  ccng2 (133414028): cyclin G2 [K10146]
  133396915: G1/S-specific cyclin-D2 [K10151]
  ccnd2a (133402502): G1/S-specific cyclin-D2 [K10151]
  ccndx (133415062): G1/S-specific cyclin-D2 [K10151]
  fbxo32 (133401227): F-box protein 25/32 [K10305]
  fbxo25 (133416735): F-box protein 25/32 [K10305]
  rag1 (133402864): V(D)J recombination-activating protein 1 [K10628; EC 2.3.2.27]
  rag2 (133402803): recombination-activating protein 2 [K10988]
  sirt1 (133410209): NAD-dependent protein deacetylase sirtuin-1 [K11411; EC 2.3.1.286]
  setd7 (133407712): histone-lysine N-methyltransferase SETD7 isoform X1 [K11431; EC 2.1.1.364]
  prmt1 (133414758): protein arginine N-methyltransferase 1 isoform X1 [K11434; EC 2.1.1.319]
  usp7 (133414721): ubiquitin carboxyl-terminal hydrolase 7 isoform X1 [K11838; EC 3.4.19.12]
  foxo4 (133407841): LOW QUALITY PROTEIN: forkhead box protein O4 [K12358]
  si:ch211-195b13.1 (133395970): STKc_SGK domain-containing protein isoform X1 [K13302; EC 2.7.11.1]
  sgk1 (133416757): serine/threonine-protein kinase Sgk1 isoform X1 [K13302; EC 2.7.11.1]
  sgk2a (133399606): serine/threonine-protein kinase Sgk2 [K13303; EC 2.7.11.1]
  sgk3 (133396455): serine/threonine-protein kinase Sgk3 [K13304; EC 2.7.11.1]
  tgfb1a (133405086): transforming growth factor, beta 1a [K13375]
  tgfb2 (133401102): transforming growth factor beta-2 proprotein [K13376]
  tgfb5 (133407580): transforming growth factor beta-2 proprotein [K13376]
  tgfb3 (133413080): transforming growth factor beta-3 proprotein [K13377]
  133417328: transforming growth factor beta-3 [K13377]
  homer2 (133399327): homer [K15010]
  homer1b (133399830): homer [K15010]
  homer3b (133405963): homer [K15010]
  133412136: homer [K15010]
  133413363: homer [K15010]
  bnip4 (133409626): BCL2 interacting protein 4 [K15464]
  zgc:73226 (133413827): BCL2/adenovirus E1B 19 kDa protein-interacting protein 3 [K15464]
  bcl6aa (133406305): BCL6A transcription repressor a isoform X1 [K15618]
  bcl6ab (133411513): BCL6A transcription repressor b isoform X1 [K15618]
  si:ch73-335l21.1 (133398112): insulin receptor substrate 1-B [K16172]
  si:ch211-284e13.4 (133416420): LOW QUALITY PROTEIN: insulin receptor substrate 1-B [K16172]
  133409530: Bcl-2-like protein 11 [K16341]
  133405897: Krueppel-like factor 2 [K17845]
  klf2b (133411546): Krueppel-like factor 2b [K17845]
  133401348: forkhead box protein O6-like [K17847]
  133408434: arf-GAP with GTPase, ANK repeat and PH domain-containing protein 1-like isoform X1 [K17848]
  agap2 (133411815): arf-GAP with GTPase, ANK repeat and PH domain-containing protein 2 isoform X1 [K17848]
  ccnb3 (133398047): G2/mitotic-specific cyclin-B3 [K21771]
  smad3a (133399165): mothers against decapentaplegic homolog 3 [K23605]
  smad3b (133402363): mothers against decapentaplegic homolog 3 [K23605]
